Riboflavin biosynthesis in Neobacillus cucumis

Class: Cofactor biosynthesis. Proteins placed by automatic annotation (unreviewed entries).

Sub-pathway: 2-hydroxy-3-oxobutyl phosphate from D-ribulose 5-phosphate
Step 1 of 1: 3,4-dihydroxy-2-butanone-4-phosphate synthase (EC 4.1.99.12). Genes: ribB (CVD27_05985, A0A2N5HP24)
  D-ribulose 5-phosphate = (2S)-2-hydroxy-3-oxobutyl phosphate + formate + H(+) [RHEA:18457]

Sub-pathway: 5-amino-6-(D-ribitylamino)uracil from GTP
Step 1 of 4: GTP cyclohydrolase II (EC 3.5.4.25). Genes: CVD27_27640 (A0A2N5H654), CVD27_13925 (A0A2N5HE15)
  GTP + 4 H2O = 2,5-diamino-6-hydroxy-4-(5-phosphoribosylamino)-pyrimidine + formate + 2 phosphate + 3 H(+) [RHEA:23704]
Step 2 of 4: diaminohydroxyphosphoribosylaminopyrimidine deaminase (EC 3.5.4.26); 5-amino-6-(5-phosphoribosylamino)uracil reductase (EC 1.1.1.193). Genes: ribD (CVD27_13920, A0A2N5HE04)
  2,5-diamino-6-hydroxy-4-(5-phosphoribosylamino)-pyrimidine + H2O + H(+) = 5-amino-6-(5-phospho-D-ribosylamino)uracil + NH4(+) [RHEA:21868]
  5-amino-6-(5-phospho-D-ribitylamino)uracil + NADP(+) = 5-amino-6-(5-phospho-D-ribosylamino)uracil + NADPH + H(+) [RHEA:17845]

Sub-pathway: riboflavin from 2-hydroxy-3-oxobutyl phosphate and 5-amino-6-(D-ribitylamino)uracil
Step 1 of 2: 6,7-dimethyl-8-ribityllumazine synthase (EC 2.5.1.78). Genes: ribH (CVD27_05980, A0A2N5HNX6)
  (2S)-2-hydroxy-3-oxobutyl phosphate + 5-amino-6-(D-ribitylamino)uracil = 6,7-dimethyl-8-(1-D-ribityl)lumazine + phosphate + 2 H2O + H(+) [RHEA:26152]

Not placed at a step:
Other members. Genes: CVD27_15900 (A0A2N5HCL8)
